Coenzyme A biosynthesis in candidate division MSBL1 archaeon SCGC-AAA261G05

Class: Cofactor biosynthesis. Proteins placed by automatic annotation (unreviewed entries).

Member: 3-methyl-2-oxobutanoate hydroxymethyltransferase (EC 2.1.2.11). Genes: panB (AKJ47_00780, A0A133VCF8)
  (6R)-5,10-methylene-5,6,7,8-tetrahydrofolate + 3-methyl-2-oxobutanoate + H2O = 2-dehydropantoate + (6S)-5,6,7,8-tetrahydrofolate [RHEA:11824]
Member: GTP-dependent dephospho-CoA kinase (EC 2.7.1.237). Genes: AKJ47_01035 (A0A133VC41)
  3'-dephospho-CoA + GTP = GDP + CoA + H(+) [RHEA:61156]
Member: 2-dehydropantoate 2-reductase (EC 1.1.1.169). Genes: AKJ47_01325 (A0A133VC55)
  (R)-pantoate + NAD(+) = 2-dehydropantoate + NADH + H(+) [RHEA:61292]
  (R)-pantoate + NADP(+) = 2-dehydropantoate + NADPH + H(+) [RHEA:16233]
